Secologanin and strictosidine biosynthesis

Organism: Lathyrus sativus
Source: Plant Reactome R-LST-1119438; GO: terpenoid biosynthetic process (GO:0016114)

Inferred computationally, by protein orthology, from the curated rice pathway; names of forms and residue numbers follow that pathway's proteins.

Parent pathway: Secondary metabolism

Steps in order:

Step 1: Aromatic-L-amino-acid decarboxylase
Reaction: L-Trp -> CO2 + tryptamine
Compartment: cytosol
Catalyst: Tryptophan decarboxylase, aromatic-L-amino-acid decarboxylase activity (EC 4.1.1.28)
Where:
  L-Trp = L-tryptophan zwitterion
  Tryptophan decarboxylase = any of Homologues of Tryptophan decarboxylase (LOC_OS05G43510.1), Homologues of Tryptophan decarboxylase (LOC_OS07G25590.1)
  Homologues of Tryptophan decarboxylase (LOC_OS05G43510.1) = any of gene-LATHSAT_LOCUS14384, gene-LATHSAT_LOCUS14383
  Homologues of Tryptophan decarboxylase (LOC_OS07G25590.1) = any of gene-LATHSAT_LOCUS12429, gene-LATHSAT_LOCUS12430
Followed by: step 2
Leads on, in another pathway, to: tryptamine+H2O+O2->ammonia+indole acetaldehyde+H2O2 (in IAA biosynthesis I); tryptamine+O2+NADPH->N-hydroxyl-tryptamine+H2O+NADP+ (in IAA biosynthesis I)

Step 2: Strictosidine synthase
Reaction: tryptamine + secologanin -> strictosidine + H2O
Compartment: cytosol
Catalyst: strictosidine synthase, strictosidine synthase activity (EC 3.5.99.13)
Where:
  strictosidine = 3alpha(S)-strictosidine
  strictosidine synthase = any of Homologues of strictosidine synthase (LOC_OS10G39710.1), Homologues of strictosidine synthase (LOC_OS03G53950.1), gene-LATHSAT_LOCUS5395, gene-LATHSAT_LOCUS1785, gene-LATHSAT_LOCUS11901
  Homologues of strictosidine synthase (LOC_OS10G39710.1) = any of gene-LATHSAT_LOCUS15459, gene-LATHSAT_LOCUS15458
  Homologues of strictosidine synthase (LOC_OS03G53950.1) = any of gene-LATHSAT_LOCUS4944, gene-LATHSAT_LOCUS27938

Members (11): gene-LATHSAT_LOCUS11901, gene-LATHSAT_LOCUS12429, gene-LATHSAT_LOCUS12430, gene-LATHSAT_LOCUS14383, gene-LATHSAT_LOCUS14384, gene-LATHSAT_LOCUS15458, gene-LATHSAT_LOCUS15459, gene-LATHSAT_LOCUS1785, gene-LATHSAT_LOCUS27938, gene-LATHSAT_LOCUS4944, gene-LATHSAT_LOCUS5395